Histidine biosynthesis in Mesomycoplasma hyopneumoniae 168-L

Genome GCF_000400855.1 (Mycoplasmota); 1 of 11 orthologous groups present.

- PrsA, Phosphoribosylpyrophosphate synthetase (COG0462; EC 2.7.6.1): MHP168L_RS03480 (WP_014580023.1, 330 aa)
Not found in this genome: HisG (COG0040), HisI2 (COG0140), HisI1 (COG0139), HisA (COG0106), HisF (COG0107), HisH (COG0118), HisB2 (COG0131), HisB1/GmhB (COG0241), HIS2 (COG1387), HisD (COG0141)
